One subsystem of AGORA2 Brachyspira aalborgi PC5099IV, a genome-scale metabolic model of Brachyspira aalborgi PC5099IV, version 2.01: 10 reactions and 10 genes.

- ATP + 5-Phospho-alpha-D-ribose 1-diphosphate → Diphosphate + 1-(5-Phosphoribosyl)-ATP in the cytosol. ATP phosphoribosyltransferase (EC 2.4.2.17), encoded by Brachyspira_aalborgi_PC5099IV__.RAST.CDS.1768 or (Brachyspira_aalborgi_PC5099IV__.RAST.CDS.1552 and unknown gene).
- H2O + 1-(5-Phosphoribosyl)-ATP → H+ + Diphosphate + 1-(5-Phosphoribosyl)-AMP in the cytosol. phosphoribosyl-ATP pyrophosphatase (EC 3.6.1.31), encoded by Brachyspira_aalborgi_PC5099IV__.RAST.CDS.891 and Brachyspira_aalborgi_PC5099IV__.RAST.CDS.891.
- H2O + 1-(5-Phosphoribosyl)-AMP → 1-(5-Phosphoribosyl)-5-[(5-phosphoribosylamino)methylideneamino]imidazole-4-carboxamide in the cytosol. phosphoribosyl-AMP cyclohydrolase (EC 3.5.4.19), encoded by Brachyspira_aalborgi_PC5099IV__.RAST.CDS.891 and Brachyspira_aalborgi_PC5099IV__.RAST.CDS.891.
- 1-(5-Phosphoribosyl)-5-[(5-phosphoribosylamino)methylideneamino]imidazole-4-carboxamide ⇌ 5-[(5-phospho-1-deoxyribulos-1-ylamino)methylideneamino]-1-(5-phosphoribosyl)imidazole-4-carboxamide in the cytosol. 1-(5-phosphoribosyl)-5-[(5-phosphoribosylamino)methylideneamino)imidazole-4-carboxamide isomerase (EC 5.3.1.16), encoded by Brachyspira_aalborgi_PC5099IV__.RAST.CDS.889.
- L-glutamine + 5-[(5-phospho-1-deoxyribulos-1-ylamino)methylideneamino]-1-(5-phosphoribosyl)imidazole-4-carboxamide → 5-Amino-1-(5-Phospho-D-ribosyl)imidazole-4-carboxamide + D-erythro-1-(Imidazol-4-yl)glycerol 3-phosphate + L-glutamate + H+ in the cytosol. Imidazole-glycerol-3-phosphate synthase (EC 2.4.2.-), encoded by Brachyspira_aalborgi_PC5099IV__.RAST.CDS.888 and Brachyspira_aalborgi_PC5099IV__.RAST.CDS.890.
- D-erythro-1-(Imidazol-4-yl)glycerol 3-phosphate → H2O + 3-(Imidazol-4-yl)-2-oxopropyl phosphate in the cytosol. imidazoleglycerol-phosphate dehydratase (EC 4.2.1.19), encoded by Brachyspira_aalborgi_PC5099IV__.RAST.CDS.887.
- 2-Oxoglutarate + L-Histidinol phosphate ⇌ L-glutamate + 3-(Imidazol-4-yl)-2-oxopropyl phosphate in the cytosol. Histidinol-phosphate aminotransferase (EC 2.6.1.9), encoded by unknown gene and Brachyspira_aalborgi_PC5099IV__.RAST.CDS.886.
- H2O + L-Histidinol phosphate → L-Histidinol + phosphate in the cytosol. histidinol-phosphatase (EC 3.1.3.15), encoded by Brachyspira_aalborgi_PC5099IV__.RAST.CDS.1342.
- L-Histidinol + NAD+ ⇌ H+ + L-Histidinal + NADH in the cytosol. L-histidinol:NAD+ oxidoreductase, encoded by Brachyspira_aalborgi_PC5099IV__.RAST.CDS.1767.
- H2O + L-Histidinal + NAD+ → 2 H+ + L-histidine + NADH in the cytosol. L-histidinal:NAD+ oxidoreductase, encoded by Brachyspira_aalborgi_PC5099IV__.RAST.CDS.1767.

Genes: Brachyspira_aalborgi_PC5099IV__.RAST.CDS.1768, Brachyspira_aalborgi_PC5099IV__.RAST.CDS.1552, Brachyspira_aalborgi_PC5099IV__.RAST.CDS.1767, Brachyspira_aalborgi_PC5099IV__.RAST.CDS.1342, Brachyspira_aalborgi_PC5099IV__.RAST.CDS.886, Brachyspira_aalborgi_PC5099IV__.RAST.CDS.888, Brachyspira_aalborgi_PC5099IV__.RAST.CDS.890, Brachyspira_aalborgi_PC5099IV__.RAST.CDS.887, Brachyspira_aalborgi_PC5099IV__.RAST.CDS.891, Brachyspira_aalborgi_PC5099IV__.RAST.CDS.889

Subsystem: Histidine metabolism